Chromatin organisation > post-translational histone modification > histone lysine methylation > class-I histone methyltransferase activities > PRC2 histone methylation complex > associated protein factors > chromatin-silencing modulator (ALP2)
Magnolia biondii, MapMan bin assignment (PLAZA 5.0)

Identifier: 12.3.3.2.1.2.5
Parent bin: Chromatin organisation > post-translational histone modification > histone lysine methylation > class-I histone methyltransferase activities > PRC2 histone methylation complex > associated protein factors

Genes assigned to this bin (1):
- MBI12_g09299_MAGBIO
